DNA damage response > nucleotide excision repair (NER) > XPF-ERCC1 DNA repair endonuclease complex > scaffolding component ERCC1
Beta vulgaris, MapMan bin assignment (PLAZA 5.0)

Identifier: 14.6.4.2
Parent bin: DNA damage response > nucleotide excision repair (NER) > XPF-ERCC1 DNA repair endonuclease complex

Genes assigned to this bin (1):
- EL10Ac4g09328
